L-valine biosynthesis in Fictibacillus phosphorivorans

Class: Amino-acid biosynthesis. Proteins placed by automatic annotation (unreviewed entries).

Sub-pathway: L-valine from pyruvate
Step 1 of 4: acetolactate synthase (EC 2.2.1.6). Genes: ABE65_015155 (A0A160INU6), ABE65_015160 (A0A160IP60), AWM68_10100 (A0A163Q2X3), AWM68_10095 (A0A165N3V1)
  2 pyruvate + H(+) = (2S)-2-acetolactate + CO2 [RHEA:25249]
Step 2 of 4: ketol-acid reductoisomerase (NADP(+)) (EC 1.1.1.86); ketol-acid reductoisomerase [NAD(P)(+)] (EC 1.1.1.383). Genes: ilvC (ABE65_015150, A0A160IQJ9), ilvC (AWM68_10090, A0A163Q2W3)
  (2R)-2,3-dihydroxy-3-methylbutanoate + NADP(+) = (2S)-2-acetolactate + NADPH + H(+) [RHEA:22068]
  (2R,3R)-2,3-dihydroxy-3-methylpentanoate + NADP(+) = (S)-2-ethyl-2-hydroxy-3-oxobutanoate + NADPH + H(+) [RHEA:13493]
Step 3 of 4: dihydroxy-acid dehydratase (EC 4.2.1.9). Genes: ilvD (AWM68_10105, A0A161RSZ5), ilvD (ABE65_015165, A0A168W5M4)
  (2R,3R)-2,3-dihydroxy-3-methylpentanoate = (S)-3-methyl-2-oxopentanoate + H2O [RHEA:27694]
  (2R)-2,3-dihydroxy-3-methylbutanoate = 3-methyl-2-oxobutanoate + H2O [RHEA:24809]
Step 4 of 4: branched-chain-amino-acid transaminase (EC 2.6.1.42). Genes: ilvE (ABE65_015170, A0A160IPL0)
  L-valine + 2-oxoglutarate = 3-methyl-2-oxobutanoate + L-glutamate [RHEA:24813]
  L-leucine + 2-oxoglutarate = 4-methyl-2-oxopentanoate + L-glutamate [RHEA:18321]
  L-isoleucine + 2-oxoglutarate = (S)-3-methyl-2-oxopentanoate + L-glutamate [RHEA:24801]
Step 4 of 4: branched-chain-amino-acid transaminase (EC 2.6.1.42). Genes: ilvE (AWM68_10110, A0A165N3X1)
  L-valine + 2-oxoglutarate = 3-methyl-2-oxobutanoate + L-glutamate [RHEA:24813]
  L-isoleucine + 2-oxoglutarate = (S)-3-methyl-2-oxopentanoate + L-glutamate [RHEA:24801]
  L-leucine + 2-oxoglutarate = 4-methyl-2-oxopentanoate + L-glutamate [RHEA:18321]
